Protoporphyrin-IX biosynthesis in Pseudomonas oryzae

Class: Porphyrin-containing compound metabolism. Proteins placed by automatic annotation (unreviewed entries).

Sub-pathway: 5-aminolevulinate from L-glutamyl-tRNA(Glu)
Step 1 of 2: glutamyl-tRNA reductase (EC 1.2.1.70). Genes: hemA (SAMN05216221_4086, A0A1H1Z4T8)
  (S)-4-amino-5-oxopentanoate + tRNA(Glu) + NADP(+) = L-glutamyl-tRNA(Glu) + NADPH + H(+) [RHEA:12344]
Step 2 of 2: glutamate-1-semialdehyde 2,1-aminomutase (EC 5.4.3.8). Genes: hemL (SAMN05216221_4219, A0A1H1ZFW1)
  (S)-4-amino-5-oxopentanoate = 5-aminolevulinate [RHEA:14265]

Sub-pathway: coproporphyrinogen-III from 5-aminolevulinate
Step 1 of 4: porphobilinogen synthase (EC 4.2.1.24). Genes: SAMN05216221_3321 (A0A1H1X6N3)
  2 5-aminolevulinate = porphobilinogen + 2 H2O + H(+) [RHEA:24064]
Step 2 of 4: hydroxymethylbilane synthase (EC 2.5.1.61). Genes: hemC (SAMN05216221_3336, A0A1H1X899)
  4 porphobilinogen + H2O = hydroxymethylbilane + 4 NH4(+) [RHEA:13185]
Step 3 of 4: uroporphyrinogen-III synthase (EC 4.2.1.75). Genes: SAMN05216221_3335 (A0A1H1X853)
  hydroxymethylbilane = uroporphyrinogen III + H2O [RHEA:18965]
Step 4 of 4: uroporphyrinogen decarboxylase (EC 4.1.1.37). Genes: hemE (SAMN05216221_2911, A0A1H1VXX3)
  uroporphyrinogen III + 4 H(+) = coproporphyrinogen III + 4 CO2 [RHEA:19865]

Sub-pathway: protoporphyrinogen-IX from coproporphyrinogen-III (AdoMet route)
Step 1 of 1: coproporphyrinogen dehydrogenase (EC 1.3.98.3). Genes: SAMN05216221_0442 (A0A1H1M8N4)
  coproporphyrinogen III + 2 S-adenosyl-L-methionine = protoporphyrinogen IX + 2 5'-deoxyadenosine + 2 L-methionine + 2 CO2 [RHEA:15425]

Sub-pathway: protoporphyrinogen-IX from coproporphyrinogen-III (O2 route)
Step 1 of 1: coproporphyrinogen oxidase (EC 1.3.3.3). Genes: hemF (SAMN05216221_3545, A0A1H1XTW9)
  coproporphyrinogen III + O2 + 2 H(+) = protoporphyrinogen IX + 2 CO2 + 2 H2O [RHEA:18257]

Sub-pathway: protoporphyrin-IX from protoporphyrinogen-IX
Step 1 of 1. Genes: SAMN05216221_3254 (A0A1H1X029)
  protoporphyrinogen IX + 3 A = protoporphyrin IX + 3 AH2 [RHEA:62000]
